Prephenate biosynthesis in Streptomyces formicae

Class: Metabolic intermediate biosynthesis. Proteins placed by automatic annotation (unreviewed entries).

Sub-pathway: prephenate from chorismate
Step 1 of 1: prephenate dehydratase (EC 4.2.1.51). Genes: KY5_7484 (A0A291QLR4)
  prephenate + H(+) = 3-phenylpyruvate + CO2 + H2O [RHEA:21648]

Not placed at a step:
Other members. Genes: KY5_7676 (A0A291QMI0)
